AGORA2 Collinsella aerofaciens ERR2230147: Purine catabolism
Organism: Collinsella aerofaciens ERR2230147
9 reactions and 6 genes.

reaction | equation | compartment | EC | gene rule | PMID
5aizc decarboxylase | 5-amino-1-(5-phospho-D-ribosyl)imidazole-4-carboxylate + H+ -> 5-amino-1-(5-phospho-D-ribosyl)imidazole + CO2 | cytosol | 4.1.1.21 | (unknown gene and ERR2230147.contigs.RAST.CDS.440) or ERR2230147.contigs.RAST.CDS.440 | -
adenosine hydrolase | Adenosine + H2O -> Adenine + D-ribose | cytosol | 3.2.2.8 | ERR2230147.contigs.RAST.CDS.31 | -
Purine-Nucleoside Phosphorylase (Deoxyadenosine) | 2-deoxyadenosine + phosphate <-> 2-Deoxy-D-ribose 1-phosphate + Adenine | cytosol | 2.4.2.1 | ERR2230147.contigs.RAST.CDS.1915 | -
Purine-Nucleoside Phosphorylase (Deoxyguanosine) | Deoxyguanosine + phosphate <-> 2-Deoxy-D-ribose 1-phosphate + Guanine | cytosol | 2.4.2.1, 2.4.2.4 | ERR2230147.contigs.RAST.CDS.1915 | -
Purine-Nucleoside Phosphorylase (Deoxyinosine) | Deoxyinosine + phosphate <-> 2-Deoxy-D-ribose 1-phosphate + Hypoxanthine | cytosol | 2.4.2.1, 2.4.2.4 | ERR2230147.contigs.RAST.CDS.1915 | -
Purine-Nucleoside Phosphorylase (Inosine) | Inosine + phosphate <-> Hypoxanthine + alpha-D-Ribose 1-phosphate | cytosol | 2.4.2.1, 2.4.2.15 | ERR2230147.contigs.RAST.CDS.1915 | -
Purine-Nucleoside Phosphorylase (Guanosine) | Guanosine + phosphate <-> Guanine + alpha-D-Ribose 1-phosphate | cytosol | 2.4.2.1, 2.4.2.15 | ERR2230147.contigs.RAST.CDS.1915 | -
xanthine phosphoribosyltransferase | 5-Phospho-alpha-D-ribose 1-diphosphate + Xanthine -> Diphosphate + Xanthosine 5-phosphate | cytosol | 2.4.2.22, 2.4.2.8 | ERR2230147.contigs.RAST.CDS.956 or ERR2230147.contigs.RAST.CDS.1016 | -
Xanthine:NAD+ Oxidoreductase | H2O + NAD+ + Xanthine -> H+ + NADH + Urate | cytosol | 1.17.1.4 | ERR2230147.contigs.RAST.CDS.1354 and unknown gene and ERR2230147.contigs.RAST.CDS.1354 | -

Genes: ERR2230147.contigs.RAST.CDS.440, ERR2230147.contigs.RAST.CDS.31, ERR2230147.contigs.RAST.CDS.1915, ERR2230147.contigs.RAST.CDS.956, ERR2230147.contigs.RAST.CDS.1016, ERR2230147.contigs.RAST.CDS.1354